Organism: Avicennia marina
Source: MapMan bin assignment (PLAZA 5.0)

Genes assigned to this bin (1):
- MSTRG.16558

MapMan bin: RNA processing > RNA modification > tRNA methylation > TRM11-TRM112 tRNA guanosine-methyltransferase complex > component TRM11
Identifier: 16.5.7.5.1
Parent bin: RNA processing > RNA modification > tRNA methylation > TRM11-TRM112 tRNA guanosine-methyltransferase complex
